Organism: Caviibacterium pharyngocola. Proteins placed by automatic annotation (unreviewed entries).

Sub-pathway: ppGpp from GDP
Step 1 of 1: guanosine-3',5'-bis(diphosphate) 3'-diphosphatase (EC 3.1.7.2). Genes: CVP04_03525 (A0A2M8RX38)
  guanosine 3',5'-bis(diphosphate) + H2O = GDP + diphosphate + H(+) [RHEA:14253]

Pathway: ppGpp biosynthesis (purine metabolism) in Caviibacterium pharyngocola.
